# RNA degradation - Lentisphaerae bacterium WC36
KEGG pathway lbac03018
Organism: Lentisphaerae bacterium WC36 (Prokaryotes > Bacteria > Lentisphaerota > unclassified Lentisphaerota)
Projected from a reference pathway through KEGG orthologs, so not all of it need apply to this organism.
Only part of this genome's gene assignments is listed here.
Class: Genetic Information Processing > Folding, sorting and degradation

Genes
- LJT99_11725: ATP-dependent 6-phosphofructokinase [K00850; EC 2.7.1.11]
- pnp (LJT99_10535): polyribonucleotide nucleotidyltransferase [K00962; EC 2.7.7.8]
- rho (LJT99_06395): transcription termination factor Rho [K03628]
- LJT99_00895: DEAD/DEAH box helicase [K03732; EC 5.6.2.7]
- dnaK (LJT99_10285): molecular chaperone DnaK [K04043]
- groL (LJT99_10275): chaperonin GroEL [K04077; EC 5.6.1.7]
- rny (LJT99_01465): ribonucrease Y [K18682; EC 3.1.-.-]
